1848904.3 (emmamglass/ProbioticsAndWomensHealth): Transport
Organism: Capnocytophaga stomatis
43 reactions.
The model file names no subsystems; reactions are grouped by the subsystem or pathway that their identifiers have in BiGG, VMH, KEGG or MetaCyc, so a group may be only a fragment of its pathway.

1. Sulfite Reductase (methylmenaquinone) (rxn13746_c)
   Sulfite [extracellular] + 3 methymenaquinol 7 [extracellular] <=> 3 methylmenaquinone 7 [cytosol] + 3 H2O [cytosol] + H2S [cytosol]

2. Tetrathionate Reductase (rxn13752_c)
   Tetrathionate [extracellular] + methymenaquinol 7 [extracellular] <=> 2 H2S2O3 [cytosol] + methylmenaquinone 7 [cytosol]

3. ATP phosphohydrolase (polar-amino-acid-importing) (rxn18579_c), EC 3.6.3.21
   H2O [extracellular] + L-Tyrosine [extracellular] + ATP [cytosol] => ADP [cytosol] + Phosphate [cytosol] + H+ [cytosol] + L-Tyrosine [cytosol]

4. Fructose transport via PEP:Pyr PTS (f6p generating) (periplasm) (rxn08535_c)
   D-Fructose [extracellular] + Phosphoenolpyruvate [cytosol] => Pyruvate [cytosol] + D-fructose-6-phosphate [cytosol]

5. Oxaloacetate Decarboxylase (na pump) (rxn30509_c)
   Oxaloacetate [extracellular] + H+ [extracellular] + 2 Na+ [extracellular] <=> CO2 [cytosol] + Pyruvate [cytosol] + 2 Na+ [cytosol]

6. Nonpolar-Amino-Acid-Transporting Atpase (rxn18585_c), EC 3.6.3.22
   L-Tryptophan [extracellular] + H2O [extracellular] + ATP [cytosol] => ADP [cytosol] + Phosphate [cytosol] + L-Tryptophan [cytosol] + H+ [cytosol]

7. Chloride/Proton Antiport (rxn08233_c)
   2 Cl- [extracellular] + H+ [extracellular] <=> H+ [cytosol] + 2 Cl- [cytosol]

8. Thiamine transport via diffusion (extracellular to periplasm) (rxn09300_c)
   Thiamin [extracellular] <=> Thiamin [cytosol]

9. Cotransport of L-phenylalanine and H+ (rxn40745_c)
   2 L-Phenylalanine [extracellular] + 2 H+ [extracellular] <=> 2 L-Phenylalanine [cytosol] + 2 H+ [cytosol]

10. Riboflavin permease (rxn05224_c)
   Riboflavin [extracellular] <=> Riboflavin [cytosol]

11. Cotransport of L-leucine and H+ (rxn46214_c)
   2 L-Leucine [extracellular] + 2 H+ [extracellular] <=> 2 H+ [cytosol] + 2 L-Leucine [cytosol]

12. calcium efflux  via ABC system (rxn05513_c), EC 3.6.3.-, 3.6.3.8, 7.2.2.h
   Ca2+ [extracellular] + H2O [extracellular] + ATP [cytosol] <=> ADP [cytosol] + Phosphate [cytosol] + Ca2+ [cytosol] + H+ [cytosol]

13. sulfate transport exchange via proton symport (rxn10604_c)
   H+ [extracellular] + Sulfite [extracellular] <=> H+ [cytosol] + Sulfite [cytosol]

14. Nonpolar-Amino-Acid-Transporting Atpase (rxn05165_c), EC 3.6.3.22
   L-Proline [extracellular] + H2O [extracellular] + ATP [cytosol] => ADP [cytosol] + Phosphate [cytosol] + H+ [cytosol] + L-Proline [cytosol]

15. deoxyadenosine transport via diffusion (extracellular to periplasm) (rxn08293_c)
   Deoxyadenosine [extracellular] <=> Deoxyadenosine [cytosol]

16. Light_rxn_1 (rxn31584_c)
   2 NADPH [cytosol] + O2 [cytosol] + 14 H+ [cytosol] => 2 H2O [extracellular] + 2 NADP [cytosol] + 12 H+ [extracellular]

17. Cotransport of L-methionine and H+ (rxn47471_c)
   2 L-Methionine [extracellular] + 2 H+ [extracellular] <=> 2 L-Methionine [cytosol] + 2 H+ [cytosol]

18. Atp Phosphohydrolase (Polar-Amino-Acid-Importing) (rxn05169_c), EC 3.6.3.21
   L-Threonine [extracellular] + H2O [extracellular] + ATP [cytosol] => ADP [cytosol] + Phosphate [cytosol] + H+ [cytosol] + L-Threonine [cytosol]

19. Folate Transport (Plasma Membrane) (rxn29888_c)
   Folate [extracellular] <=> Folate [cytosol]

20. Nonpolar-Amino-Acid-Transporting Atpase (rxn05168_c), EC 3.6.3.22
   L-Valine [extracellular] + H2O [extracellular] + ATP [cytosol] => ADP [cytosol] + Phosphate [cytosol] + H+ [cytosol] + L-Valine [cytosol]

21. Nicotinamide acid uptake (rxn32452_c)
   Nicotinamide [extracellular] <=> Nicotinamide [cytosol]

22. Cotransport of L-alanine and H+ (rxn47859_c)
   2 L-Alanine [extracellular] + 2 H+ [extracellular] <=> 2 L-Alanine [cytosol] + 2 H+ [cytosol]

23. JM_Cre_733 (rxn34088_c)
   Oxaloacetate [extracellular] + H+ [extracellular] + Citrate [extracellular] <=> Oxaloacetate [cytosol] + H+ [cytosol] + Citrate [cytosol]

24. Biotin ABC transporter (rxn05223_c)
   BIOT [extracellular] + H2O [extracellular] + ATP [cytosol] => ADP [cytosol] + Phosphate [cytosol] + H+ [cytosol] + BIOT [cytosol]

25. deoxycytidine transport via diffusion (extracellular to periplasm) (rxn08317_c)
   Deoxycytidine [extracellular] <=> Deoxycytidine [cytosol]

26. Abc-Type Manganese Permease Complex (rxn05149_c), EC 3.6.3.35, 3.A.1.15.-, 7.2.2.c
   Mn2+ [extracellular] + H2O [extracellular] + ATP [cytosol] <=> Mn2+ [cytosol] + ADP [cytosol] + Phosphate [cytosol] + H+ [cytosol]

27. Cotransport of L-histidine and H+ (rxn44825_c)
   2 H+ [extracellular] + 2 L-Histidine [extracellular] <=> 2 H+ [cytosol] + 2 L-Histidine [cytosol]

28. Pyridoxine active transporter (COG3601_c)
   H2O [cytosol] + ATP [cytosol] + Pyridoxol [extracellular] => ADP [cytosol] + Phosphate [cytosol] + H+ [cytosol] + Pyridoxol [cytosol]

29. Mg2+-Importing Atpase (rxn08924_c), EC 3.6.3.2, 7.2.2.m
   H2O [extracellular] + ATP [cytosol] + Mg [extracellular] => ADP [cytosol] + Phosphate [cytosol] + H+ [cytosol] + Mg [cytosol]

30. Rxnbwi-115367.Ce (rxn05166_c)
   Co2+ [extracellular] + H2O [extracellular] + ATP [cytosol] <=> ADP [cytosol] + Phosphate [cytosol] + H+ [cytosol] + Co2+ [cytosol]

31. Light_rxn_2 (rxn31585_c)
   3 ADP [cytosol] + 3 Phosphate [extracellular] + 14 H+ [extracellular] <=> 3 H2O [cytosol] + 3 ATP [cytosol] + 11 H+ [cytosol]

32. TRANS-RXN-227.cm (rxn29082_c)
   Citrulline [extracellular] <=> Citrulline [cytosol]

33. deoxyguanosine transport via diffusion (extracellular to periplasm) (rxn08324_c)
   Deoxyguanosine [extracellular] <=> Deoxyguanosine [cytosol]

34. Pantothenate transport via diffusion (extracellular to periplasm) (rxn09166_c)
   PAN [extracellular] <=> PAN [cytosol]

35. glucose transport via diffusion (extracellular to periplasm) (rxn08617_c)
   D-Glucose [extracellular] <=> D-Glucose [cytosol]

36. sodium independent glutamine/arginine exchange (rxn27379_c)
   L-Arginine [extracellular] + L-Glutamine [extracellular] <=> L-Arginine [cytosol] + L-Glutamine [cytosol]

37. Cotransport of L-serine and H+ (rxn42988_c)
   2 L-Serine [extracellular] + 2 H+ [extracellular] <=> 2 L-Serine [cytosol] + 2 H+ [cytosol]

38. Cotransport of L-cysteine and H+ (rxn47074_c)
   2 H+ [extracellular] + 2 L-Cysteine [extracellular] <=> 2 H+ [cytosol] + 2 L-Cysteine [cytosol]

39. L-Isoleucine Transport In Via Sodium Symport (rxn05241_c)
   L-Isoleucine [extracellular] + Na+ [extracellular] <=> L-Isoleucine [cytosol] + Na+ [cytosol]

40. L-Lysine Transport Out Via Proton Antiport Reversible (rxn05305_c)
   L-Lysine [extracellular] + H+ [extracellular] <=> L-Lysine [cytosol] + H+ [cytosol]

41. Trans-Rxnbwi-115362.Ce.Maizeexp.Asn_Asn (rxn05220_c)
   L-Asparagine [extracellular] <=> L-Asparagine [cytosol]

42. aspartate-glutamate peroxisomal shuttle (rxn09865_c)
   L-Glutamate [extracellular] + L-Aspartate [extracellular] <=> L-Glutamate [cytosol] + L-Aspartate [cytosol]

43. Cotransport of L-glycine and H+ (rxn42058_c)
   2 Glycine [extracellular] + 2 H+ [extracellular] <=> 2 Glycine [cytosol] + 2 H+ [cytosol]